Sterol Biosynthesis in Marinobacterium georgiense DSM 11526
Subsystem of EMBL GEMs Marinobacterium georgiense DSM 11526, a genome-scale metabolic model of Marinobacterium georgiense DSM 11526. It holds 3 reactions and 2 genes.
The model file names no subsystems; reactions are grouped by the subsystem or pathway that their identifiers have in BiGG, VMH, KEGG or MetaCyc, so a group may be only a fragment of its pathway.

1. Mevalonate kinase  atp, EC 2.7.1.36
   ATP + R Mevalonate → ADP + H+ + R 5 Phosphomevalonate  (cytosol)
   Genes: WP_091821436.1

2. Phosphomevalonate kinase, EC 2.7.4.2
   ATP + R 5 Phosphomevalonate → ADP + R 5 Diphosphomevalonate  (cytosol)

3. Diphosphomevalonate decarboxylase, EC 4.1.1.33
   ATP + R 5 Diphosphomevalonate → ADP + CO2 + Isopentenyl diphosphate + Phosphate  (cytosol)
   Genes: WP_091821433.1

Genes: WP_091821433.1, WP_091821436.1